# Cell cycle organisation > mitosis and meiosis > meiotic recombination > meiotic initiation > chromosome axis protein (ASY3)

Organism: Oryza brachyantha
Source: MapMan bin assignment (PLAZA 5.0)

Genes assigned to this bin (1):
- LOC102711835 (meiosis-specific protein PAIR3)

Identifier: 13.3.5.1.5
Parent bin: Cell cycle organisation > mitosis and meiosis > meiotic recombination > meiotic initiation
